Organism: Desulfosporosinus lacus DSM 15449. Proteins placed by automatic annotation (unreviewed entries).

Sub-pathway: L-serine from 3-phospho-D-glycerate
Step 1 of 3: phosphoglycerate dehydrogenase (EC 1.1.1.95); 2-oxoglutarate reductase (EC 1.1.1.399). Genes: SAMN02746098_02451 (A0A1M5YD04)
  (2R)-3-phosphoglycerate + NAD(+) = 3-phosphooxypyruvate + NADH + H(+) [RHEA:12641]
  (R)-2-hydroxyglutarate + NAD(+) = 2-oxoglutarate + NADH + H(+) [RHEA:49612]
Step 2 of 3: phosphoserine transaminase (EC 2.6.1.52). Genes: serC (SAMN02746098_02450, A0A1M5YCT9)
  O-phospho-L-serine + 2-oxoglutarate = 3-phosphooxypyruvate + L-glutamate [RHEA:14329]
  4-(phosphooxy)-L-threonine + 2-oxoglutarate = (R)-3-hydroxy-2-oxo-4-phosphooxybutanoate + L-glutamate [RHEA:16573]

Pathway: L-serine biosynthesis (amino-acid biosynthesis) in Desulfosporosinus lacus DSM 15449.
